GMP biosynthesis in Fodinibius salipaludis

Class: Purine metabolism. Proteins placed by automatic annotation (unreviewed entries).

Sub-pathway: GMP from XMP (L-Gln route)
Step 1 of 1: GMP synthase (glutamine-hydrolyzing) (EC 6.3.5.2). Genes: guaA (CK503_09115, A0A2A2G9Z4)
  XMP + L-glutamine + ATP + H2O = GMP + L-glutamate + AMP + diphosphate + 2 H(+) [RHEA:11680]
